Traes_4DS_926486EE0 targets
Triticum aestivum, PlantRegMap

Genes with the motif in their promoter (247):
Traes_5BL_E98712639, Traes_3DS_846AC2A89, Traes_4BL_6EF5758BA, Traes_2BL_D5541DB90, TRAES3BF053900010CFD_g, Traes_6AS_483CA129D, Traes_4DL_84A1D7BBE, Traes_7DL_284515277, Traes_7AL_6101D9D76, Traes_6DS_2F1995526, Traes_4DL_C6D01164C, EPlTAEG00000008247, Traes_7BS_A9C372F791, Traes_2AS_4DE6446BD, Traes_7AL_ED3903425, Traes_6BS_27266CEFE, Traes_1AS_3D323BAC9, Traes_4BL_AB8D36BF4, EPlTAEG00000008288, Traes_5DL_5FF49F6AB, Traes_3AL_BCFD5F303, Traes_2DL_8083CE077, Traes_5DL_294C4EDB3, Traes_3DL_18119233F, Traes_1BL_87F23E125,
Traes_7BS_01852C02B, Traes_5AL_07E5A1415, Traes_3AL_F6A0F0677, Traes_4AL_3FB46969C, EPlTAEG00000006494, Traes_7AL_B72D3D89F, Traes_2AS_00B45DE44, EPlTAEG00000004985, Traes_4BS_38006B1A2, Traes_3DL_4A8A00114, EPlTAEG00000000199, Traes_5BL_8A463E577, EPlTAEG00000009085, Traes_2AS_26774127B, Traes_3AS_8D51B157B, Traes_2BL_E00099FCE, Traes_4AL_F3F9F451F, Traes_6AL_2B4A305CD, Traes_3AL_DBE6E17DB, Traes_5DL_7B261BB16, Traes_4AL_53360CB14, Traes_5BL_B477B88E5, Traes_5BL_DCBA0D416, TRAES3BF266000010CFD_g, Traes_7DL_9159FD391,
Traes_5BL_685CE90DD, TRAES3BF072400320CFD_g, Traes_6BS_E71FD70EE1, Traes_2DL_0D933D88B, Traes_1BL_6A87A3D7A, Traes_6DL_74A1793E2, Traes_5DL_AFE0A4571, EPlTAEG00000001371, Traes_1BL_C94CBC376, Traes_1BL_94B9D3296, Traes_7BS_34F0EE75A, Traes_2BL_E3222439E, Traes_6DL_E3F8412B5, TRAES3BF050800250CFD_g, Traes_3AS_55E9080C2, Traes_2DL_4AECC2969, Traes_2DS_6B79F7E51, Traes_3AS_F5358BECC, Traes_3AL_AAD4BB9A8, Traes_1BL_215BEDF54, Traes_2AL_CF892CFC2, Traes_3AS_649B138C1, Traes_2DL_0AF2FB2F8, Traes_7AL_0C3473DBB, Traes_4BL_E238BBA90,
Traes_6BL_F2603DC80, TRAES3BF082800020CFD_g, Traes_4BS_38006B1A21, EPlTAEG00000001343, Traes_5BL_68F8D5FF1, Traes_1AL_324584CCA, Traes_5DL_96AF744D7, Traes_1DL_E30609261, Traes_5DL_13DA2CD69, Traes_6AS_DBE4E3146, Traes_4AS_4348EDC8F, Traes_6DS_DA5BB4487, Traes_1AL_C536948FC, Traes_6BS_7B308A001, Traes_3DL_847B2C783, Traes_5DL_CD0F9AE04, EPlTAEG00000008579, Traes_1AL_2A6E78B1F, TRAES3BF151900080CFD_g, Traes_7AL_84BCD7C9F, Traes_6AL_DDF2EBF31, Traes_3B_8B9B2BEA1, Traes_1DL_DC879CDBC, Traes_4DS_20D5EF0ED, Traes_2AL_E687AF1BE,
Traes_5AL_8F5E57430, Traes_5BL_EED36D3B9, Traes_6DS_649D6E5FD, Traes_5BL_D5F4C9608, EPlTAEG00000007255, Traes_2DL_92AC6AFF4, Traes_2DL_6E75354B9, Traes_6DL_C1099C953, Traes_6AS_8C9DF7D23, Traes_5BL_EBA1CD957, Traes_5BL_F2DCFA9C9, Traes_6DL_556C8CC72, Traes_2BS_A4DB2F5FF, Traes_4AL_45E27280D, Traes_2BL_ACE2A5AE81, Traes_6BS_21E4C03A3, Traes_4DL_260357CCC, Traes_2BS_A3C5F6B38, Traes_1AL_3ED020D52, Traes_4DL_CB8E1061C, Traes_4BL_5E2FCB943, Traes_7DL_610287D0F, Traes_2AS_C975FDB2C, Traes_5BS_67158920B, Traes_6DL_E7DD9F2C3,
Traes_7DS_E04AB9CAF, Traes_4AS_5A87E55B4, Traes_7AS_B38997CC0, TRAES3BF076900070CFD_g, Traes_1AL_C73885878, Traes_1BS_7D701B00A, Traes_1AL_0D04C9A2A, Traes_5AL_4194F0B4F, EPlTAEG00000000091, Traes_7DL_FE781AFA5, Traes_2BL_5EC87471C, Traes_7DL_930094B08, Traes_2DS_3A2D5B67D, Traes_1AL_47171B309, EPlTAEG00000001348, Traes_2AL_7EABAC855, Traes_2DS_50072D545, Traes_7DL_733CE3D84, EPlTAEG00000000169, TRAES3BF024300010CFD_RG, Traes_1AL_61636E72D, Traes_2AS_110185171, EPlTAEG00000001339, Traes_7AS_6FED2CB82, Traes_6DS_1E81EBF0F,
Traes_1DL_A6469D178, TRAES3BF099600050CFD_g, Traes_5AL_BEFE736D1, TRAES3BF052200020CFD_g, EPlTAEG00000006352, TRAES3BF042100080CFD_g, Traes_6AS_8119B6846, Traes_7DL_DB6471BF0, TRAES3BF053800060CFD_g, Traes_1BL_572ED86A8, Traes_4AL_A06C77AF6, Traes_5AL_3EF409B1D, TRAES3BF135600030CFD_g, Traes_4AL_FF44990BE, Traes_2DS_62112BBEF, Traes_5BL_C2576EA84, Traes_7DL_F03D29070, Traes_7BS_8ACDB7DCA, Traes_3AS_C22649F5C, EPlTAEG00000000687, Traes_4AL_DF2454E0F, Traes_1BL_2DE020CC0, EPlTAEG00000003554, Traes_2BL_47E25AA22, Traes_4AL_D867856B8,
Traes_6BL_005314A5D, Traes_1BL_2E7071A44, Traes_3DS_DE6997A0D, Traes_2BS_68CA27524, Traes_6DL_D2EE6A029, Traes_3DS_838A55741, Traes_2AL_8ED653EE0, EPlTAEG00000002626, Traes_2DL_7CD7D75EE, TRAES3BF029100020CFD_g, Traes_5DL_673EC3F07, Traes_4BS_D85821131, Traes_6BS_BAA7AE4E8, Traes_7DL_F2481C047, TRAES3BF033800070CFD_g, Traes_6BL_0085143D8, Traes_4BS_38006B1A22, Traes_3AL_E5CB24F80, Traes_1AL_E3AB3A73C, Traes_5DL_0E283031D, EPlTAEG00000006547, Traes_7BL_00BB038CE, EPlTAEG00000006257, Traes_3DS_157D46A78, Traes_7AS_BFB7A20A8,
Traes_6AL_CC446BA52, Traes_5BL_672642904, Traes_3DS_85DA9873D, Traes_5DL_F7BC0DED7, Traes_1BL_1146A9F7F, Traes_2AL_BFED5ED5A, Traes_4DL_CF53D3614, Traes_2AL_2F1EBA9A5, Traes_5DL_701598D5F, Traes_5BL_393E0428D, Traes_2AL_8ED653EE01, Traes_1AL_8EA518264, Traes_6AL_5BFB40DEE, Traes_5BL_B63FF255C, Traes_4BS_FBA59B341, Traes_4BL_52F044A40, Traes_1AS_99CBEBE04, TRAES3BF073700190CFD_g, Traes_1BS_9E5BA3D1C, Traes_4BL_A64B1DA9E, Traes_3DL_2402B940F, Traes_6DS_5878FA87F, Traes_5DL_AB2DC15EC, Traes_2AL_1E3B3BC40, Traes_1BL_D1942F1D8,
Traes_5BL_7D8CED1FF, Traes_1AS_B4AAF8F13, Traes_5BL_94E74ECFE, Traes_6BL_0945A51B5, EPlTAEG00000005758, Traes_4BL_CC22E2997, Traes_5DL_7E2053226, Traes_2DL_B381A5370, Traes_4AL_16456D1B6, EPlTAEG00000004213, Traes_5DL_E5F053281, Traes_1DL_1BE64C064, Traes_2DL_902E4666C, Traes_6BL_37672E294, Traes_5BS_67158920B1, Traes_5BL_3CD624CE9, Traes_2BL_DF4C76175, Traes_1BL_8012EBC5A, Traes_1DL_8593A4402, Traes_6BL_7A1489BF0, Traes_2BL_8742CB211, EPlTAEG00000003688
